Ribosome - Herbiconiux sp. L3-i23
KEGG pathway heh03010
Organism: Herbiconiux sp. L3-i23 (Prokaryotes > Bacteria > Actinomycetota > Herbiconiux)
Derived from the reference map by orthology, which does not show that the pathway is active here.
Class: Genetic Information Processing > Translation

Genes:
  rpsA (L3i23_15210): 30S ribosomal protein S1 [K02945]
  rpsB (L3i23_06950): 30S ribosomal protein S2 [K02967]
  rpsC (L3i23_26520): 30S ribosomal protein S3 [K02982]
  rpsD (L3i23_15770): 30S ribosomal protein S4 [K02986]
  rpsE (L3i23_26420): 30S ribosomal protein S5 [K02988]
  rpsF (L3i23_29690): 30S ribosomal protein S6 [K02990]
  rpsG (L3i23_26820): 30S ribosomal protein S7 [K02992]
  rpsH (L3i23_26450): 30S ribosomal protein S8 [K02994]
  rpsI (L3i23_26170): 30S ribosomal protein S9 [K02996]
  rpsJ (L3i23_26590): 30S ribosomal protein S10 [K02946]
  rpsK (L3i23_26260): 30S ribosomal protein S11 [K02948]
  rpsL (L3i23_26830): 30S ribosomal protein S12 [K02950]
  rpsM (L3i23_26270): 30S ribosomal protein S13 [K02952]
  rpsN (L3i23_29460): 30S ribosomal protein S14 [K02954]
  rpsO (L3i23_09250): 30S ribosomal protein S15 [K02956]
  L3i23_06780: hypothetical protein [K02959]
  L3i23_26490: hypothetical protein [K02961]
  rpsR (L3i23_29670): 30S ribosomal protein S18 [K02963]
  rpsS (L3i23_26540): 30S ribosomal protein S19 [K02965]
  rpsT (L3i23_18600): 30S ribosomal protein S20 [K02968]
  rplA (L3i23_01730): 50S ribosomal protein L1 [K02863]
  rplB (L3i23_26550): 50S ribosomal protein L2 [K02886]
  rplC (L3i23_26580): 50S ribosomal protein L3 [K02906]
  rplD (L3i23_26570): 50S ribosomal protein L4 [K02926]
  rplE (L3i23_26460): 50S ribosomal protein L5 [K02931]
  rplF (L3i23_26440): 50S ribosomal protein L6 [K02933]
  rplL (L3i23_02220): 50S ribosomal protein L7/L12 [K02935]
  rplI (L3i23_29660): 50S ribosomal protein L9 [K02939]
  rplJ (L3i23_02210): 50S ribosomal protein L10 [K02864]
  rplK (L3i23_01720): 50S ribosomal protein L11 [K02867]
  rplM (L3i23_26180): 50S ribosomal protein L13 [K02871]
  rplN (L3i23_26480): 50S ribosomal protein L14 [K02874]
  L3i23_26400: hypothetical protein [K02876]
  rplP (L3i23_26510): 50S ribosomal protein L16 [K02878]
  L3i23_26240: hypothetical protein [K02879]
  rplR (L3i23_26430): 50S ribosomal protein L18 [K02881]
  rplS (L3i23_06840): 50S ribosomal protein L19 [K02884]
  rplT (L3i23_10100): 50S ribosomal protein L20 [K02887]
  rplU (L3i23_19280): 50S ribosomal protein L21 [K02888]
  rplV (L3i23_26530): 50S ribosomal protein L22 [K02890]
  rplW (L3i23_26560): 50S ribosomal protein L23 [K02892]
  rplX (L3i23_26470): 50S ribosomal protein L24 [K02895]
  rplY (L3i23_23880): 50S ribosomal protein L25 [K02897]
  rpmA (L3i23_19270): 50S ribosomal protein L27 [K02899]
  rpmB (L3i23_29480): 50S ribosomal protein L28 [K02902]
  L3i23_26500: hypothetical protein [K02904]
  rpmD (L3i23_26410): 50S ribosomal protein L30 [K02907]
  rpmE (L3i23_14710): 50S ribosomal protein L31 type B [K02909]
  L3i23_06360: hypothetical protein [K02911]
  rpmG (L3i23_29470): 50S ribosomal protein L33 [K02913]
  rpmH (L3i23_29850): 50S ribosomal protein L34 [K02914]
  rpmI (L3i23_10090): 50S ribosomal protein L35 [K02916]
  L3i23_r00060: 16S ribosomal RNA [K01977]
  L3i23_r00010: 16S ribosomal RNA [K01977]
  L3i23_r00050: 23S ribosomal RNA [K01980]
  L3i23_r00020: 23S ribosomal RNA [K01980]
  L3i23_r00040: 5S ribosomal RNA [K01985]
  L3i23_r00030: 5S ribosomal RNA [K01985]
